7-cyano-7-deazaguanine biosynthesis in Butyricimonas faecalis

Class: Purine metabolism. Proteins placed by automatic annotation (unreviewed entries).

Member: 6-carboxytetrahydropterin synthase (EC 4.1.2.50). Genes: D8S85_03610 (A0A3Q9IMG5)
  7,8-dihydroneopterin 3'-triphosphate + H2O = 6-carboxy-5,6,7,8-tetrahydropterin + triphosphate + acetaldehyde + 2 H(+) [RHEA:27966]
Member: 7-carboxy-7-deazaguanine synthase (EC 4.3.99.3). Genes: queE (D8S85_03615, A0A3S9VQB1)
  6-carboxy-5,6,7,8-tetrahydropterin + H(+) = 7-carboxy-7-carbaguanine + NH4(+) [RHEA:27974]
Member: 7-cyano-7-deazaguanine synthase (EC 6.3.4.20). Genes: queC (D8S85_03605, A0A3S9VQ83)
  7-carboxy-7-carbaguanine + NH4(+) + 2 ATP = 7-cyano-7-carbaguanine + 2 AMP + 2 diphosphate + 2 H(+) [RHEA:27982]
